Organism: Chitinophaga polysaccharea. Proteins placed by automatic annotation (unreviewed entries).

Sub-pathway: N-formimidoyl-L-glutamate from L-histidine
Step 1 of 3: histidine ammonia-lyase (EC 4.3.1.3). Genes: FHW36_106254 (A0A561PLQ0)
  L-histidine = trans-urocanate + NH4(+) [RHEA:21232]
Step 2 of 3: urocanate hydratase (EC 4.2.1.49). Genes: hutU (FHW36_106253, A0A561PLP6)
  4-imidazolone-5-propanoate = trans-urocanate + H2O [RHEA:13101]

Sub-pathway: L-glutamate from N-formimidoyl-L-glutamate (hydrolase route)
Step 1 of 1: formimidoylglutamase (EC 3.5.3.8). Genes: hutG (FHW36_106251, A0A561PLQ6)
  N-formimidoyl-L-glutamate + H2O = formamide + L-glutamate [RHEA:22492]

Pathway: L-histidine degradation into L-glutamate (amino-acid degradation) in Chitinophaga polysaccharea.
